MapMan bin: Secondary metabolism > phenolics > flavonoid biosynthesis > flavones
Species: Solanum lycopersicum
Database: MapMan bin assignment (PLAZA 5.0)
Identifier: 9.2.2.4
Parent bin: Secondary metabolism > phenolics > flavonoid biosynthesis
Child terms with annotated genes: Secondary metabolism > phenolics > flavonoid biosynthesis > flavones > type-I flavone synthase (1)

Secondary metabolism > phenolics > flavonoid biosynthesis > flavones > type-I flavone synthase (1):
DMR6-1
